CTP biosynthesis via de novo pathway in Microchloropsis gaditana

Class: Pyrimidine metabolism. Proteins placed by automatic annotation (unreviewed entries).

Sub-pathway: CTP from UDP
Step 2 of 2: CTP synthase (glutamine hydrolyzing) (EC 6.3.4.2). Genes: Naga_100858g1 (W7TH47), Naga_100015g60 (W7TKH0)
  UTP + L-glutamine + ATP + H2O = CTP + L-glutamate + ADP + phosphate + 2 H(+) [RHEA:26426]
